Phenylacetate degradation in Oceaniovalibus guishaninsula JLT2003

Class: Aromatic compound metabolism. Proteins placed by automatic annotation (unreviewed entries).

Member: phenylacetate--CoA ligase (EC 6.2.1.30). Genes: OCGS_2681 (K2I2L1)
  2-phenylacetate + ATP + CoA = phenylacetyl-CoA + AMP + diphosphate [RHEA:20956]
